Pathway: Novobiocin biosynthesis - Caulifigura coniformis
KEGG pathway ccos00401
Organism: Caulifigura coniformis (Prokaryotes > Bacteria > Planctomycetota > Caulifigura)
Derived from the reference map by orthology, which does not show that the pathway is active here.
Only part of this genome's gene assignments is listed here.
Class: Metabolism > Biosynthesis of other secondary metabolites

Reactions
- L-Tyrosine <=> 3-(4-Hydroxyphenyl)pyruvate. L-Tyrosine + 2-Oxoglutarate <=> 3-(4-Hydroxyphenyl)pyruvate + L-Glutamate (R00734, EC 2.6.1.9). Catalysed by histidinol-phosphate aminotransferase: hisC (Pan44_43430).
